7,8-dihydroneopterin triphosphate biosynthesis in Gossypium darwinii

Class: Cofactor biosynthesis. Proteins placed by automatic annotation (unreviewed entries).

Sub-pathway: 7,8-dihydroneopterin triphosphate from GTP
Step 1 of 1: GTP cyclohydrolase I (EC 3.5.4.16). Genes: ES288_D07G243100v1 (A0A5D2BYZ0), ES288_A07G234200v1 (A0A5D2FYT8)
  GTP + H2O = 7,8-dihydroneopterin 3'-triphosphate + formate + H(+) [RHEA:17473]

Not placed at a step:
Other members. Genes: ES288_D08G062600v1 (A0A5D2BJ18), ES288_A11G160000v1 (A0A5D2ELV2)
